L-phenylalanine biosynthesis in Micavibrio aeruginosavorus ARL-13

Class: Amino-acid biosynthesis. Proteins placed by automatic annotation (unreviewed entries).

Sub-pathway: phenylpyruvate from prephenate
Step 1 of 1: prephenate dehydratase (EC 4.2.1.51). Genes: MICA_1605 (G2KPV1)
  prephenate + H(+) = 3-phenylpyruvate + CO2 + H2O [RHEA:21648]
